L-methionine biosynthesis via salvage pathway in Allobacillus salarius

Class: Amino-acid biosynthesis. Proteins placed by automatic annotation (unreviewed entries).

Sub-pathway: S-methyl-5-thio-alpha-D-ribose 1-phosphate from S-methyl-5'-thioadenosine (hydrolase route)
Step 1 of 2: adenosylhomocysteine nucleosidase (EC 3.2.2.9); methylthioadenosine nucleosidase (EC 3.2.2.16). Genes: mtnN (FPQ13_01590, A0A556PTS4)
  S-methyl-5'-thioadenosine + H2O = 5-(methylsulfanyl)-D-ribose + adenine [RHEA:13617]
  S-adenosyl-L-homocysteine + H2O = S-(5-deoxy-D-ribos-5-yl)-L-homocysteine + adenine [RHEA:17805]
  5'-deoxyadenosine + H2O = 5-deoxy-D-ribose + adenine [RHEA:29859]
